A KEGG organism pathway
Organism: Mesorhizobium onobrychidis (Prokaryotes > Bacteria > Alphaproteobacteria > Mesorhizobium)
Derived from the reference map by orthology, which does not show that the pathway is active here.

## Reactions
Palmitoyl-CoA => Hexadecanoic acid. Palmitoyl-CoA + H2O <=> CoA + Hexadecanoic acid (R01274, EC 3.1.2.2, 3.1.2.20, 3.1.2.-). Catalysed by acyl-CoA thioesterase I: IHQ72_04315; acyl-CoA thioesterase II: tesB (IHQ72_04625); acyl-CoA thioesterase: IHQ72_12200.

This pathway is Biosynthesis of unsaturated fatty acids - Mesorhizobium onobrychidis.
KEGG pathway moh01040
Class: Metabolism > Lipid metabolism
